Valine, leucine, and isoleucine metabolism in Meiothermus silvanus DSM 9946
Subsystem of AGORA2 Meiothermus silvanus DSM 9946, a genome-scale metabolic model of Meiothermus silvanus DSM 9946, version 2.01. It holds 34 reactions and 27 genes.
Reactions are grouped by the subsystem they have in other AGORA2 strains.

- (R)-2,3-Dihydroxy-3-methylpentanoate + NADP+ <=> (R)-3-Hydroxy-3-methyl-2-oxopentanoate + H+ + NADPH in the cytoplasm. (R)-2,3-Dihydroxy-3-methylpentanoate:NADP+ oxidoreductase (EC 1.1.1.86), encoded by MESIL_RS10775.
- (S)-2-Aceto-2-hydroxybutanoate <=> (R)-3-Hydroxy-3-methyl-2-oxopentanoate in the cytoplasm. (S)-2-Aceto-2-hydroxybutanoate isomerase (EC 1.1.1.86, 5.4.99.3), encoded by MESIL_RS10775.
- 2-methylbutanoyl-CoA(4-) + dihydrolipoamide <=> S-(2-Methylbutanoyl)-dihydrolipoamide + CoA in the cytoplasm. (S)-2-methylbutanoyl-CoA:enzyme N6-(dihydrolipoyl)lysine S-(2-methylbutanoyl)transferase (EC 2.3.1.168), encoded by MESIL_RS05740.
- dihydrolipoamide + Isovaleryl-CoA <=> S-(2-Methylbutanoyl)-dihydrolipoamide + CoA in the cytoplasm. 3-methylbutanoyl-CoA:enzyme N6-(dihydrolipoyl)lysine (EC 2.3.1.168), encoded by MESIL_RS05740.
- 2-Methyl-1-hydroxybutyl-TPP + lipoamide <=> S-(2-Methylbutanoyl)-dihydrolipoamide + Thiamine diphosphate in the cytoplasm. LPAMMBT2 (EC 1.2.4.4), encoded by MESIL_RS05745 and MESIL_RS05750.
- 3-methyl-2-oxobutanoate + H+ + Thiamine diphosphate => 2-Methyl-1-hydroxypropyl-TPP + CO2 in the cytoplasm. Branched-chain alpha-keto acid dehydrogenase, E1 component, beta subunit (EC 1.2.4.4), encoded by MESIL_RS05750 and MESIL_RS05745.
- 2-Methyl-1-hydroxypropyl-TPP + lipoamide <=> S-(2-Methylpropanoyl)-dihydrolipoamide + Thiamine diphosphate in the cytoplasm. LPAMMPT (EC 1.2.4.4), encoded by MESIL_RS05750 and MESIL_RS05745.
- dihydrolipoamide + isobutyryl-CoA(4-) <=> S-(2-Methylpropanoyl)-dihydrolipoamide + CoA in the cytoplasm. 2-methylpropanoyl-coa[c]:enzyme N6-(dihydrolipoyl)lysine (EC 2.3.1.168), encoded by MESIL_RS05740.
- 3-methyl-2-oxopentanoate + H+ + Thiamine diphosphate => 2-Methyl-1-hydroxybutyl-TPP + CO2 in the cytoplasm. 3 methyl 2 oxopentanoate decarboxylase (EC 1.2.4.4), encoded by MESIL_RS05745 and MESIL_RS05750.
- 4-methyl-2-oxopentanoate + H+ + Thiamine diphosphate => 3-Methyl-1-hydroxybutyl-TPP + CO2 in the cytoplasm. 4-methyl-2-oxopentanoate decarboxylase (EC 1.2.4.4), encoded by MESIL_RS05750 and MESIL_RS05745.
- 3-Methyl-1-hydroxybutyl-TPP + lipoamide <=> S-(3-Methylbutanoyl)-dihydrolipoamide + Thiamine diphosphate in the cytoplasm. LPAMMBT (EC 1.2.4.4), encoded by MESIL_RS05745 and MESIL_RS05750.
- 2-Oxobutanoate + Hydroxy ethyl Thiamin diphosphate <=> (S)-2-Aceto-2-hydroxybutanoate + Thiamine diphosphate in the cytoplasm. (S)-2-Aceto-2-hydroxybutanoate pyruvate-lyase (carboxylating) (EC 2.2.1.6), encoded by MESIL_RS10785 and MESIL_RS10790.
- H+ + Pyruvate + Thiamine diphosphate => CO2 + Hydroxy ethyl Thiamin diphosphate in the cytoplasm. pyruvatethiamin diphosphate acetaldehydetransferase (EC 2.2.1.6), encoded by (MESIL_RS10790 and MESIL_RS10785) or MESIL_RS15675.
- (S)-2-Acetolactate + Thiamine diphosphate <=> Hydroxy ethyl Thiamin diphosphate + Pyruvate in the cytoplasm. 2-Acetolactate pyruvate-lyase (carboxylating) (EC 2.2.1.6), encoded by MESIL_RS10790 and MESIL_RS10785.
- S-Acetyldihydrolipoamide + Thiamine diphosphate => Hydroxy ethyl Thiamin diphosphate + lipoamide in the cytoplasm. Lipoamide synthase (EC 1.2.4.1), encoded by MESIL_RS15675.
- 2 2-methylbutanoyl-CoA(4-) + O2 => 2 2-methylcrotonoyl-CoA(4-) + 2 H2O in the cytoplasm. (S)-2-methylbutanoyl-CoA:oxygen 2,3-oxidoreductase (EC 1.3.8.1), encoded by MESIL_RS01490 or MESIL_RS00340 or MESIL_RS09085 or MESIL_RS11520 or MESIL_RS05490.
- 2 isobutyryl-CoA(4-) + O2 => 2 2-Methylprop-2-enoyl-CoA + 2 H2O in the cytoplasm. acyl-CoA dehydrogenase (Isobutiryl-CoA) (EC 1.3.8.1), encoded by MESIL_RS11520 or MESIL_RS05490.
- (R)-2,3-Dihydroxy-3-methylbutanoate => 3-methyl-2-oxobutanoate + H2O in the cytoplasm. dihydroxy-acid dehydratase (2,3-dihydroxy-3-methylbutanoate) (EC 4.2.1.9), encoded by MESIL_RS08040.
- 3-Carboxy-3-hydroxy-4-methylpentanoate + CoA + H+ <=> 3-methyl-2-oxobutanoate + Acetyl-CoA + H2O in the cytoplasm. 3-methyl-2-oxobutanoate synthase (EC 2.3.3.13, 4.1.3.12), encoded by MESIL_RS10770.
- 2-Oxoglutarate + L-valine <=> 3-methyl-2-oxobutanoate + L-glutamate in the cytoplasm. Valine Transaminase (EC 2.6.1.42, 2.6.1.6), encoded by MESIL_RS00215 or MESIL_RS03355.
- 2-Oxoglutarate + L-isoleucine <=> 3-methyl-2-oxopentanoate + L-glutamate in the cytoplasm. Isoleucine Transaminase (EC 2.6.1.42), encoded by MESIL_RS03355 or MESIL_RS00215.
- 2-Oxoglutarate + L-leucine <=> 4-methyl-2-oxopentanoate + L-glutamate in the cytoplasm. Leucine Transaminase (EC 2.6.1.42, 2.6.1.6, 2.6.1.67), encoded by MESIL_RS00215 or MESIL_RS03355.
- (R)-2,3-Dihydroxy-3-methylpentanoate => 3-methyl-2-oxopentanoate + H2O in the cytoplasm. Dihydroxy-acid dehydratase (2,3-dihydroxy-3-methylpentanoate) (EC 4.2.1.9), encoded by MESIL_RS08040.
- 3-hydroxy-2-methylpropanoate + NAD+ => 2-methyl-3-oxopropanoate + H+ + NADH in the cytoplasm. 3 hydroxyisobutyrate dehydrogenase (EC 1.1.1.31), encoded by MESIL_RS04260 or MESIL_RS11640 or MESIL_RS09040.
- 2-methyl-3-oxopropanoate + CoA + NAD+ => CO2 + NADH + Propanoyl-CoA in the cytoplasm. methylmalonate-semialdehyde dehydrogenase (EC 1.2.1.27), encoded by MESIL_RS09425.
- 3-Carboxy-2-hydroxy-4-methylpentanoate + NAD+ <=> 3-Carboxy-4-methyl-2-oxopentanoate + H+ + NADH in the cytoplasm. 3-isopropylmalate dehydrogenase (EC 1.1.1.85), encoded by MESIL_RS08050.
- 3-Carboxy-2-hydroxy-4-methylpentanoate <=> 2-Isopropylmaleate + H2O in the cytoplasm. 3-isopropylmalate dehydratase (EC 4.2.1.33), encoded by MESIL_RS08055 or MESIL_RS08065 or (MESIL_RS08065 and MESIL_RS08055).
- 2-Isopropylmaleate + H2O <=> 3-Carboxy-3-hydroxy-4-methylpentanoate in the cytoplasm. 2-isopropylmalate hydratase (EC 4.2.1.33), encoded by MESIL_RS08055 or MESIL_RS08065 or (MESIL_RS08065 and MESIL_RS08055).
- (R)-2,3-Dihydroxy-3-methylbutanoate + NADP+ <=> (S)-2-Acetolactate + H+ + NADPH in the cytoplasm. ketol-acid reductoisomerase (2,3-dihydroxy-3-methylbutanoate) (EC 1.1.1.86), encoded by MESIL_RS10775.
- (S)-2-Acetolactate <=> 2-Oxo-3-hydroxyisovalerate in the cytoplasm. (S)-2-Acetolactate isomerase (EC 5.4.99.3, 1.1.1.86), encoded by MESIL_RS10775.
- (R)-2,3-Dihydroxy-3-methylbutanoate + NADP+ <=> 2-Oxo-3-hydroxyisovalerate + H+ + NADPH in the cytoplasm. ketol-acid reductoisomerase (2,3-dihydroxy-3-methylbutanoate) (EC 1.1.1.86), encoded by MESIL_RS10775.
- 2-methylacetoacetyl-CoA(4-) + CoA => Acetyl-CoA + Propanoyl-CoA in the cytoplasm. 2-Methylacetyl-CoA thiolase (EC 2.3.1.16), encoded by MESIL_RS09065 or MESIL_RS08105 or MESIL_RS11670.
- 3-methylbut-2-enoyl-CoA(4-) + ATP + Bicarbonate <=> trans-3-methylglutaconyl-CoA(5-) + ADP + H+ + phosphate in the cytoplasm. Methylcrotonyl-CoA carboxylase (EC 6.4.1.4), encoded by MESIL_RS10980 and unknown gene.
- CoA + 3-oxopropanoate + NAD+ => Acetyl-CoA + CO2 + NADH in the cytoplasm. methylmalonate-semialdehyde dehydrogenase (malonic semialdehyde) (EC 1.2.1.27), encoded by MESIL_RS09425.

Genes: MESIL_RS10775, MESIL_RS05740, MESIL_RS05750, MESIL_RS05745, MESIL_RS10770, MESIL_RS10785, MESIL_RS10790, MESIL_RS15675, MESIL_RS01490, MESIL_RS00340, MESIL_RS09085, MESIL_RS11520, MESIL_RS05490, MESIL_RS08040, MESIL_RS04260, MESIL_RS11640, MESIL_RS09040, MESIL_RS03355, MESIL_RS00215, MESIL_RS08050, MESIL_RS08055, MESIL_RS08065, MESIL_RS09065, MESIL_RS08105, MESIL_RS11670, MESIL_RS10980, MESIL_RS09425